One subsystem of EMBL GEMs Rhodococcus jostii RHA1, a genome-scale metabolic model of Rhodococcus jostii RHA1: 12 reactions and 17 genes.
The model file names no subsystems; reactions are grouped by the subsystem or pathway that their identifiers have in BiGG, VMH, KEGG or MetaCyc, so a group may be only a fragment of its pathway.

1. 4 hydroxybenzoate NADPHoxygen oxidoreductase  3 hydroxylating, EC 1.14.13.33
   4-Hydroxybenzoate + H+ + NADPH + O2 -> H2O + NADP+ + 3,4-Dihydroxybenzoate  (cytosol)
   Genes: WP_011595255.1

2. Protocatechuate 3 4 dioxygenase, EC 1.13.11.3
   O2 + 3,4-Dihydroxybenzoate -> 2 H+ + Cis,cis-Butadiene-1,2,4-tricarboxylate  (cytosol)
   Genes: WP_009474041.1 and WP_011594387.1

3. MUCCY kt, EC 5.5.1.2
   H+ + Cis,cis-Butadiene-1,2,4-tricarboxylate -> 4-Carboxymuconolactone  (cytosol)
   Genes: WP_011593596.1

4. 4CMLCL kt, EC 4.1.1.44
   H+ + 4-Carboxymuconolactone -> CO2 + 5-Oxo-4,5-dihydrofuran-2-acetate  (cytosol)
   Genes: WP_011595264.1

5. Mucolactone isomerase, EC 5.3.3.4
   Mucolactone <-> 5-Oxo-4,5-dihydrofuran-2-acetate  (cytosol)
   Genes: WP_009475034.1

6. 3-oxoadipate enol-lactone hydrolase, EC 3.1.1.24
   H2O + 5-Oxo-4,5-dihydrofuran-2-acetate -> H+ + 3-Oxoadipate  (cytosol)
   Genes: WP_011594389.1

7. Benzoate 1,2-dioxygenase, EC 1.14.12.10
   H+ + NADH + O2 + Benzoate -> NAD+ + Cis-1,2-Dihydroxycyclohexa-3,5-diene-1-carboxylate  (cytosol)
   Genes: (WP_009475048.1 and WP_011595127.1) or (WP_009475047.1 and WP_009475048.1 and WP_011595127.1)

8. 1,2-dihydrodihydroxybenzoate dehydrogenase, EC 1.3.1.25
   NAD+ + Cis-1,2-Dihydroxycyclohexa-3,5-diene-1-carboxylate -> CO2 + NADH + Catechol  (cytosol)
   Genes: WP_009475050.1

9. Catechol 1,2-dioxygenase;, EC 1.13.11.1
   O2 + Catechol -> 2 H+ + Cis,cis-Muconate  (cytosol)
   Genes: WP_007296676.1 or WP_011594774.1

10. Muconate cycloisomerase, EC 5.5.1.1
   H+ + Cis,cis-Muconate <-> Mucolactone  (cytosol)
   Genes: WP_009475035.1

11. Dehydroshikimate dehydratase, EC 4.2.1.118
   3-Dehydroshikimate -> H2O + 3,4-Dihydroxybenzoate  (cytosol)
   Genes: WP_011594409.1

12. Vanillateoxygen oxidoreductase  demethylating, EC 1.14.13.82
   H+ + NADH + O2 + Vanillate -> Formaldehyde + H2O + NAD+ + 3,4-Dihydroxybenzoate  (cytosol)
   Genes: WP_011595534.1 and WP_011596645.1

Genes: WP_011595264.1, WP_011595255.1, WP_009475048.1, WP_011595127.1, WP_009475047.1, WP_009475050.1, WP_007296676.1, WP_011594774.1, WP_011594409.1, WP_009475035.1, WP_011593596.1, WP_009475034.1, WP_011594389.1, WP_009474041.1, WP_011594387.1, WP_011595534.1, WP_011596645.1

Subsystem: Aromatic Compounds Degradation, B Ketoadipate pathway